Pathway: Proteasome - Tessaracoccus defluvii
KEGG pathway tdf03050
Organism: Tessaracoccus defluvii (Prokaryotes > Bacteria > Actinomycetota > Tessaracoccus)
Derived from the reference map by orthology, which does not show that the pathway is active here.
Class: Genetic Information Processing > Folding, sorting and degradation

The proteasome is a protein-destroying apparatus involved in many essential cellular functions, such as regulation of cell cycle, cell differentiation, signal transduction pathways, antigen processing for appropriate immune responses, stress signaling, inflammatory responses, and apoptosis. It is capable of degrading a variety of cellular proteins in a rapid and timely fashion and most substrate proteins are modified by ubiquitin before their degradation by the proteasome. The proteasome is a large protein complex consisting of a proteolytic core called the 20S particle and ancillary factors that regulate its activity in various ways. The most common form is the 26S proteasome containing one 20S core particle and two 19S regulatory particles that enable the proteasome to degrade ubiquitinated proteins by an ATP-dependent mechanism. Another form is the immunoproteasome containing two 11S regulatory particles, PA28 alpha and PA28 beta, which are induced by interferon gamma under the conditions of intensified immune response. Other regulatory particles include PA28 gamma and PA200. Although PA28 gamma also belongs to a family of activators of the 20S proteasome, it is localized within the nucleus and forms a homoheptamer. PA28 gamma has been implicated in the regulation of cell cycle progression and apoptosis. PA200 has been identified as a large nuclear protein that stimulates proteasomal hydrolysis of peptides.

Genes:
prcA (H9L22_05315): proteasome subunit alpha [K03432; EC 3.4.25.1]
prcB (H9L22_05310): proteasome subunit beta [K03433; EC 3.4.25.1]
